# Nitrotoluene degradation - Mobiluncus curtisii
KEGG pathway mcu00633
Organism: Mobiluncus curtisii (Prokaryotes > Bacteria > Actinomycetota > Mobiluncus)
Genes are placed on KEGG's reference pathway by orthology. The organism may not use every step.
Class: Metabolism > Xenobiotics biodegradation and metabolism

## Reactions
2,4-Diamino-6-nitrotoluene <=> 2,4-Diamino-6-hydroxylaminotoluene (R08034, EC 1.12.99.6, 1.2.7.1). Catalysed by pyruvate ferredoxin oxidoreductase alpha subunit: HMPREF0573_10719; pyruvate ferredoxin oxidoreductase beta subunit: HMPREF0573_10720; pyruvate ferredoxin oxidoreductase gamma subunit: HMPREF0573_10718; hydrogenase large subunit: HMPREF0573_10781; hydrogenase small subunit: hoxK (HMPREF0573_10782).

## Compounds on the reference map, across all species
4-Cresol; (S)-Methylmalonate semialdehyde; 2,4-Dinitrotoluene; 2,4-Diaminotoluene; Trinitrotoluene; 4-Hydroxylamino-2,6-dinitrotoluene; 2-Hydroxylamino-4,6-dinitrotoluene; 4-Amino-2,6-dinitrotoluene; 2-Amino-4,6-dinitrotoluene; 2,4-Diamino-6-nitrotoluene; 2,6-Diamino-4-nitrotoluene; 2-Amino-4-nitrotoluene; 2,4-Diamino-6-hydroxylaminotoluene; 2,4,6-Triaminotoluene; 2,4,6-Trihydroxytoluene; 2,4-Dihydroxylamino-6-nitrotoluene; 4-Amino-2-hydroxylamino-6-nitrotoluene; 4,4',6,6'-Tetranitro-2,2'-azoxytoluene; 2,4',6,6'-Tetranitro-2',4-azoxytoluene; 2,2',6,6'-Tetranitro-4,4'-azoxytoluene; 2-Amino-5-hydroxyl-4-hydroxylamino-6-nitrotoluene; 4-Acetamido-2-amino-6-nitrotoluene; 4-Methyl-5-nitrocatechol; 2-Hydroxy-5-methylquinone; 2,4,5-Trihydroxytoluene; cis,cis-2,4-Dihydroxy-5-methyl-6-oxo-2,4-hexadienoate; 4-Amino-2-nitrotoluene

## Related pathways
Valine, leucine and isoleucine degradation
